# Nutrient uptake > metal homeostasis > copper > regulation > copper homeostasis regulator (SPL7)

Organism: Coffea canephora
Source: MapMan bin assignment (PLAZA 5.0)

Genes assigned to this bin (1):
- Cc03_g02580

Identifier: 25.4.3.1.1
Parent bin: Nutrient uptake > metal homeostasis > copper > regulation
